Organism: Sinimarinibacterium flocculans. Proteins placed by automatic annotation (unreviewed entries).

Member: thymidylate synthase (EC 2.1.1.45). Genes: thyA (C8D93_108116, A0A318E4M5)
  dUMP + (6R)-5,10-methylene-5,6,7,8-tetrahydrofolate = 7,8-dihydrofolate + dTMP [RHEA:12104]

Pathway: dTTP biosynthesis (pyrimidine metabolism) in Sinimarinibacterium flocculans.
